# Protein modification > phosphorylation > TKL protein kinase superfamily > URK kinase families > protein kinase (URK-2)

Organism: Eucalyptus grandis
Source: MapMan bin assignment (PLAZA 5.0)

Genes assigned to this bin (1):
- LOC104417054 (probable LRR receptor-like serine/threonine-protein kinase At2g28960)

Identifier: 18.4.1.29.2
Parent bin: Protein modification > phosphorylation > TKL protein kinase superfamily > URK kinase families
